One subsystem of iMK735 (YeastsModels), a genome-scale metabolic model of Yarrowia lipolytica CLIB122: 9 reactions and 10 genes.

- alcane ⇌ 0.34 Decane n C100 + 0.33 Dodecane n C120 + 0.33 Hexadecane n C160 in the cytosol. alcane decomposition YL, no gene assigned.
- Decane n C100 + O2 ⇌ Decanol n C100 + H2O in the cytosol. DECANE DEHYDROGENASE alcohol YL, encoded by YALI0E25982g and (YALI0D25630g or YALI0E17787g or YALI0A16379g or YALI0A15147g) and YALI0F04444g.
- Decanol n C100 + Nicotinamide adenine dinucleotide ⇌ Decanal n C100 C10H20O + Nicotinamide adenine dinucleotide reduced + H in the cytosol. DECANE DEHYDROGENASE aldehid YL (EC 1.2.1.3), encoded by YALI0B01298g and YALI0C03025g and YALI0E00264g and YALI0F23793g.
- Dodecane n C120 + O2 ⇌ Dodecanol n C120 + H2O in the cytosol. DODECANE DEHYDROGENASE alcohol YL, encoded by YALI0E25982g and (YALI0D25630g or YALI0E17787g or YALI0A16379g or YALI0A15147g) and YALI0F04444g.
- Dodecanol n C120 + Nicotinamide adenine dinucleotide → Dodecanal n C120 + Nicotinamide adenine dinucleotide reduced + H in the cytosol. DODECANE DEHYDROGENASE aldehid YL (EC 1.2.1.3), encoded by YALI0B01298g and YALI0C03025g and YALI0E00264g and YALI0F23793g.
- Dodecanal n C120 + Nicotinamide adenine dinucleotide + H2O → Dodecanoate n C120 + Nicotinamide adenine dinucleotide reduced + H in the cytosol. DODECANE DEHYDROGENASE YL (EC 1.2.1.3), encoded by YALI0B01298g and YALI0C03025g and YALI0E00264g and YALI0F23793g.
- Hexadecane n C160 + O2 ⇌ Hexadecanol n C160 + H2O in the cytosol. HEXADECANE DEHYDROGENASE alcohol YL, encoded by YALI0E25982g and (YALI0D25630g or YALI0E17787g or YALI0A16379g or YALI0A15147g) and YALI0F04444g.
- Hexadecanol n C160 + Nicotinamide adenine dinucleotide ⇌ Hexadecanal n C160 + Nicotinamide adenine dinucleotide reduced + H in the cytosol. HEXADECANE DEHYDROGENASE aldehid YL (EC 1.2.1.3), encoded by YALI0B01298g and YALI0C03025g and YALI0E00264g and YALI0F23793g.
- Hexadecanal n C160 → Hexadecanoate n C160 in the cytosol. HEXADECANE DEHYDROGENASE YL (EC 1.2.1.3), encoded by YALI0B01298g and YALI0C03025g and YALI0E00264g and YALI0F23793g.

Subsystem: Alcane catabolism